Murein Recycling in Anaerosphaera aminiphila DSM 21120
Subsystem of EMBL GEMs Anaerosphaera aminiphila DSM 21120, a genome-scale metabolic model of Anaerosphaera aminiphila DSM 21120. It holds 3 reactions and 1 gene.
The model file names no subsystems; reactions are grouped by the subsystem or pathway that their identifiers have in BiGG, VMH, KEGG or MetaCyc, so a group may be only a fragment of its pathway.

1. L-alanyl-gamma-L-glutamate peptidase (LALGP), EC 3.4.13.18
   L-alanine-L-glutamate + H2O => L-Alanine + L-Glutamate  (cytosol)
   Genes: WP_073182698.1

2. Murein lytic transglycosylase (murein4p4p) (periplasm) (MLTGY1pp)
   Two linked disacharide tetrapeptide murein units (uncrosslinked, middle of chain) => 2 N-Acetyl-D-glucosamine(anhydrous)N-Acetylmuramyl-tetrapeptide  (periplasm)

3. N-Acetyl-D-glucosamine(anhydrous)N-Acetylmuramyl-tetrapeptide amidase (periplasm) (AGM4PApp)
   N-Acetyl-D-glucosamine(anhydrous)N-Acetylmuramyl-tetrapeptide + H2O => L-alanine-D-glutamate-meso-2,6-diaminoheptanedioate-D-alanine + N-Acetyl-D-glucosamine(anhydrous)N-Acetylmuramic acid  (periplasm)